EMBL GEMs Solitalea canadensis DSM 3403: Reactions with no subsystem
Organism: Solitalea canadensis DSM 3403
18 reactions and 13 genes.

reaction | equation | compartment | EC | gene rule | PMID
ALCD3: Alcohol dehydrogenase (propanol) | NAD+ + 1-Propanol ⇌ H+ + NADH + Propanal | cytosol | 1.1.1.202 | WP_014681800.1 | -
ASR2: Arsenate reductase (thioredoxin) | Arsenate + Reduced thioredoxin → Arsenite + H2O + Oxidized thioredoxin | cytosol | 1.20.4.4 | WP_014681864.1 | -
CYSS2 | O-Acetyl-L-serine + Thiosulfate → Acetate + S-Sulfo-L-cysteine | cytosol | 2.5.1.47 | WP_042481355.1 | -
ECOAH5_2: 3 hydroxyacyl CoA dehydratase  3 hydroxydodecanoyl CoA | (S)-3-Hydroxydodecanoyl-CoA ⇌ H2O + Trans Dodec 2 enoyl CoA | cytosol | - | - | -
GTHPe_1: Glutathione peroxidase | Oxidized glutathione + 2 H2O ⇌ 2 Reduced glutathione + Hydrogen peroxide | extracellular space | - | WP_014680713.1 | -
HACD1_2: 3 hydroxyacyl CoA dehydrogenase  acetoacetyl CoA | Acetoacetyl-CoA + H+ + NADH ⇌ NAD+ + S 3 Hydroxybutyryl CoA | cytosol | - | WP_014681381.1 or WP_042480842.1 | -
ECOAH1_2: 3 hydroxyacyl CoA dehydratase  3 hydroxybutanoyl CoA | S 3 Hydroxybutyryl CoA ⇌ Crotonoyl-CoA + H2O | cytosol | - | - | -
HMGCOASi: Hydroxymethylglutaryl CoA synthase (ir) | Acetoacetyl-CoA + Acetyl-CoA + H2O → CoA + H+ + Hydroxymethylglutaryl CoA | cytosol | 2.3.3.10 | - | -
ICH: IMP cyclohydrolase | 5-Formamido-1-(5-phospho-D-ribosyl)imidazole-4-carboxamide → H2O + IMP | cytosol | 3.5.4.10 | WP_014678725.1 | -
KARA1i: Acetohydroxy acid isomeroreductase | (S)-2-Acetolactate + H+ + NADPH → (R)-2,3-Dihydroxy-3-methylbutanoate + NADP+ | cytosol | 1.1.1.86 | WP_042481029.1 | -
NCTPPRT: Nicotinate phosphoribosyltransferase | Nicotinate D-ribonucleotide + Diphosphate ⇌ H+ + Nicotinate + 5-Phospho-alpha-D-ribose 1-diphosphate | cytosol | - | - | -
PGK_1: Phosphoglycerate kinase | 3-Phospho-D-glyceroyl phosphate + ADP ⇌ 3-Phospho-D-glycerate + ATP | cytosol | - | WP_014681008.1 | -
PGM_1: Phosphoglycerate mutase | 3-Phospho-D-glycerate ⇌ D-Glycerate 2-phosphate | cytosol | 5.4.2.12 | WP_014680724.1 | -
XYLI2i: Xylose isomerase | D-Fructose → D-Glucose | cytosol | 5.3.1.5 | WP_014679903.1 | -
CYSLY3: Cysteine lyase (nadph) | L-Cysteine + H+ + NADPH → L-Alanine + Hydrogen sulfide + NADP+ | cytosol | - | WP_014682046.1 | -
Growth: Biomass reaction | 0.000215957 10-Formyltetrahydrofolate + 0.497466 L-Alanine + 0.000215957 S-Adenosyl-L-methionine + 0.286451 L-Arginine + 0.233442 L-Asparagine + 0.233442 L-Aspartate + 52.4155 ATP + 0.00504062 Calcium + 0.00504062 Chloride + 0.000557809 CoA + 9.68419e-05 Co2+ + 0.129292 CTP + 0.000686609 Cu2+ + 0.0886878 L-Cysteine + 0.0253397 DATP + 0.0261638 DCTP + 0.0261638 DGTP + 0.0253397 DTTP + 0.000215957 FAD + 0.00650293 Fe2+ + 0.00756142 Fe3+ + 0.254849 L-Glutamine + 0.254849 L-Glutamate + 0.59329 Glycine + 0.208303 GTP + 47.0666 H2O + 0.0917461 L-Histidine + 0.281354 L-Isoleucine + 0.189029 Potassium + 0.436303 L-Leucine + 0.332324 L-Lysine + 0.148832 L-Methionine + 0.00840103 Magnesium + 0.000215957 5,10-Methylenetetrahydrofolate + 0.000669178 Mn2+ + 9.68419e-05 Menaquinol 8 + 0.00177318 NAD+ + 0.000432883 NADP+ + 0.179414 L-Phenylalanine + 0.214074 L-Proline + 0.000215957 Pyridoxal 5'-phosphate + 0.000215957 Riboflavin + 0.208977 L-Serine + 0.004201 Sulfate + 0.000215957 5,6,7,8-Tetrahydrofolate + 0.000215957 Thiamine diphosphate + 0.245675 L-Threonine + 0.0550478 L-Tryptophan + 0.133541 L-Tyrosine + 0.0968419 Undecaprenyl-diphospho-N-acetylmuramoyl-(N-acetylglucosamine)-L-ala-D-glu-meso-2,6-diaminopimeloyl-D-ala-D-ala + 0.139553 UTP + 0.409798 L-Valine + 0.000330231 Zinc → 52.2462 ADP + 52.2462 H+ + 52.242 Phosphate + 0.749462 Diphosphate | cytosol | - | - | -
CYSTGL_1: Cystathionine g lyase | H2O + L Cystathionine → 2-Oxobutanoate + L-Cysteine + Ammonium | cytosol | - | WP_014680262.1 | -
SHSL1_1: O succinylhomoserine lyase  L cysteine | L-Cysteine + O-Succinyl-L-homoserine → H+ + Succinate + L Cystathionine | cytosol | - | - | -